Pathway: Glycolysis / Gluconeogenesis - Corynebacterium phocae
KEGG pathway cpho00010
Organism: Corynebacterium phocae (Prokaryotes > Bacteria > Actinomycetota > Corynebacterium)
The steps and any description are KEGG's general ones. This genome's genes are matched to them by orthology.
Class: Metabolism > Carbohydrate metabolism

Glycolysis is the process of converting glucose into pyruvate and generating small amounts of ATP (energy) and NADH (reducing power). It is a central pathway that produces important precursor metabolites: six-carbon compounds of glucose-6P and fructose-6P and three-carbon compounds of glycerone-P, glyceraldehyde-3P, glycerate-3P, phosphoenolpyruvate, and pyruvate. Acetyl-CoA, another important precursor metabolite, is produced by oxidative decarboxylation of pyruvate. When the enzyme genes of this pathway are examined in completely sequenced genomes, the reaction steps of three-carbon compounds from glycerone-P to pyruvate form a conserved core module, which is found in almost all organisms and which sometimes contains operon structures in bacterial genomes. Gluconeogenesis is a synthesis pathway of glucose from noncarbohydrate precursors. It is essentially a reversal of glycolysis with minor variations of alternative paths.

Glycolysis (Embden-Meyerhof pathway), glucose => pyruvate (module M00001, complete in this genome)
(1) alpha-D-Glucose => alpha-D-Glucose 6-phosphate. ATP + alpha-D-Glucose <=> ADP + alpha-D-Glucose 6-phosphate (R01786, EC 2.7.1.2). Catalysed by glucokinase: CPHO_04325, CPHO_04130. Alternatively: Polyphosphate + alpha-D-Glucose <=> Polyphosphate + alpha-D-Glucose 6-phosphate (R02189, EC 2.7.1.63). Catalysed by polyphosphate glucokinase: CPHO_05265.
(2) alpha-D-Glucose 6-phosphate <=> D-Fructose 6-phosphate (R13199, EC 5.3.1.9). Catalysed by glucose-6-phosphate isomerase: CPHO_08910.
(3) D-Fructose 6-phosphate => D-Fructose 1,6-bisphosphate. ATP + D-Fructose 6-phosphate <=> ADP + D-Fructose 1,6-bisphosphate (R00756, EC 2.7.1.11). Catalysed by ATP-dependent phosphofructokinase / diphosphate-dependent phosphofructokinase: CPHO_07330.
(4) D-Fructose 1,6-bisphosphate <=> Glycerone phosphate + D-Glyceraldehyde 3-phosphate (R01068, EC 4.1.2.13). Catalysed by fructose-bisphosphate aldolase, class II: CPHO_10990.
(5) Glycerone phosphate <=> D-Glyceraldehyde 3-phosphate. D-Glyceraldehyde 3-phosphate <=> Glycerone phosphate (R01015, EC 5.3.1.1). Catalysed by triosephosphate isomerase (TIM): CPHO_05820.
(6) D-Glyceraldehyde 3-phosphate <=> 3-Phospho-D-glyceroyl phosphate. D-Glyceraldehyde 3-phosphate + Orthophosphate + NAD+ <=> 3-Phospho-D-glyceroyl phosphate + NADH + H+ (R01061, EC 1.2.1.12). Catalysed by glyceraldehyde 3-phosphate dehydrogenase (phosphorylating): CPHO_05810, CPHO_08610.
(7) 3-Phospho-D-glyceroyl phosphate <=> 3-Phospho-D-glycerate. ATP + 3-Phospho-D-glycerate <=> ADP + 3-Phospho-D-glyceroyl phosphate (R01512, EC 2.7.2.3). Catalysed by phosphoglycerate kinase: pgk (CPHO_05815).
(8) 3-Phospho-D-glycerate <=> 2-Phospho-D-glycerate. 2-Phospho-D-glycerate <=> 3-Phospho-D-glycerate (R01518, EC 5.4.2.11). Catalysed by 2,3-bisphosphoglycerate-dependent phosphoglycerate mutase: gpmA (CPHO_01595).
(9) 2-Phospho-D-glycerate <=> Phosphoenolpyruvate. 2-Phospho-D-glycerate <=> Phosphoenolpyruvate + H2O (R00658, EC 4.2.1.11). Catalysed by enolase 1/2/3: eno (CPHO_08175).
(10) Phosphoenolpyruvate => Pyruvate. ATP + Pyruvate <=> ADP + Phosphoenolpyruvate (R00200, EC 2.7.1.40). Catalysed by pyruvate kinase: CPHO_04530.

Gluconeogenesis, oxaloacetate => fructose-6P (module M00003, complete in this genome)
(1) Oxaloacetate => Phosphoenolpyruvate. GTP + Oxaloacetate <=> GDP + Phosphoenolpyruvate + CO2 (R00431, EC 4.1.1.32). Catalysed by phosphoenolpyruvate carboxykinase (GTP): CPHO_11365. Alternatively: ITP + Oxaloacetate <=> IDP + Phosphoenolpyruvate + CO2 (R00726, EC 4.1.1.32). Catalysed by phosphoenolpyruvate carboxykinase (GTP): CPHO_11365.
(2) Phosphoenolpyruvate <=> 2-Phospho-D-glycerate. Reaction R00658 (eno), as in step 9 of module M00001.
(3) 2-Phospho-D-glycerate <=> 3-Phospho-D-glycerate. Reaction R01518 (gpmA), as in step 8 of module M00001.
(4) 3-Phospho-D-glycerate <=> 3-Phospho-D-glyceroyl phosphate. Reaction R01512 (pgk), as in step 7 of module M00001.
(5) 3-Phospho-D-glyceroyl phosphate <=> D-Glyceraldehyde 3-phosphate. Reaction R01061 (CPHO_05810, CPHO_08610), as in step 6 of module M00001.
(6) D-Glyceraldehyde 3-phosphate <=> Glycerone phosphate. Reaction R01015 (CPHO_05820), as in step 5 of module M00001.
(7) Glycerone phosphate + D-Glyceraldehyde 3-phosphate <=> D-Fructose 1,6-bisphosphate. Reaction R01068 (CPHO_10990), as in step 4 of module M00001.
(8) D-Fructose 1,6-bisphosphate => D-Fructose 6-phosphate. D-Fructose 1,6-bisphosphate + H2O <=> D-Fructose 6-phosphate + Orthophosphate (R00762, EC 3.1.3.11). Catalysed by fructose-1,6-bisphosphatase II: glpX (CPHO_08050).

Pyruvate oxidation, pyruvate => acetyl-CoA (module M00307, complete in this genome)
(1) Pyruvate + Thiamin diphosphate => 2-(alpha-Hydroxyethyl)thiamine diphosphate. Pyruvate + Thiamin diphosphate <=> 2-(alpha-Hydroxyethyl)thiamine diphosphate + CO2 (R00014, EC 1.2.4.1). Catalysed by pyruvate dehydrogenase E1 component: CPHO_03765.
(2) 2-(alpha-Hydroxyethyl)thiamine diphosphate + Enzyme N6-(lipoyl)lysine <=> [Dihydrolipoyllysine-residue acetyltransferase] S-acetyldihydrolipoyllysine + Thiamin diphosphate (R03270, EC 1.2.4.1). Catalysed by pyruvate dehydrogenase E1 component: CPHO_03765.
(3) [Dihydrolipoyllysine-residue acetyltransferase] S-acetyldihydrolipoyllysine <=> Acetyl-CoA + Enzyme N6-(dihydrolipoyl)lysine. Acetyl-CoA + Enzyme N6-(dihydrolipoyl)lysine <=> CoA + [Dihydrolipoyllysine-residue acetyltransferase] S-acetyldihydrolipoyllysine (R02569, EC 2.3.1.12). Catalysed by pyruvate dehydrogenase E2 component (dihydrolipoyllysine-residue acetyltransferase): CPHO_04045.
Alternative to steps 1-3: Pyruvate => Acetyl-CoA. Pyruvate + CoA + NAD+ <=> Acetyl-CoA + CO2 + NADH + H+ (R00209, EC 1.2.1.104). Catalysed by pyruvate dehydrogenase E1 component: CPHO_03765; dihydrolipoyl dehydrogenase: CPHO_01305; pyruvate dehydrogenase E2 component (dihydrolipoyllysine-residue acetyltransferase): CPHO_04045.
(4) Enzyme N6-(dihydrolipoyl)lysine <=> Enzyme N6-(lipoyl)lysine. Enzyme N6-(dihydrolipoyl)lysine + NAD+ <=> Enzyme N6-(lipoyl)lysine + NADH + H+ (R07618, EC 1.8.1.4). Catalysed by dihydrolipoyl dehydrogenase: CPHO_01305.

Further reactions
alpha-D-Glucose <=> beta-D-Glucose (R01602, EC 5.1.3.3). Catalysed by aldose 1-epimerase: CPHO_11565.
beta-D-Glucose => beta-D-Glucose 6-phosphate. ATP + beta-D-Glucose <=> ADP + beta-D-Glucose 6-phosphate (R01600, EC 2.7.1.2). Catalysed by glucokinase: CPHO_04325, CPHO_04130.
beta-D-Glucose => beta-D-Glucose 6-phosphate. Polyphosphate + beta-D-Glucose <=> Polyphosphate + beta-D-Glucose 6-phosphate (R02187, EC 2.7.1.63). Catalysed by polyphosphate glucokinase: CPHO_05265.
alpha-D-Glucose 6-phosphate <=> beta-D-Glucose 6-phosphate (R02739, EC 5.3.1.9). Catalysed by glucose-6-phosphate isomerase: CPHO_08910.
alpha-D-Glucose 6-phosphate <=> beta-D-Fructose 6-phosphate (R02740, EC 5.3.1.9). Catalysed by glucose-6-phosphate isomerase: CPHO_08910.
D-Fructose 6-phosphate <=> D-Fructose 1,6-bisphosphate. Diphosphate + D-Fructose 6-phosphate <=> Orthophosphate + D-Fructose 1,6-bisphosphate (R00764, EC 2.7.1.90). Catalysed by ATP-dependent phosphofructokinase / diphosphate-dependent phosphofructokinase: CPHO_07330.
Acetate => Acetyl-CoA. ATP + Acetate + CoA <=> AMP + Diphosphate + Acetyl-CoA (R00235, EC 6.2.1.1). Catalysed by acetyl-CoA synthetase: CPHO_06835.
Acetaldehyde <=> Acetate. Acetaldehyde + NADP+ + H2O <=> Acetate + NADPH + H+ (R00711, EC 1.2.1.-). Catalysed by aldehyde dehydrogenase: CPHO_11070.
(S)-Lactate <=> Pyruvate. (S)-Lactate + NAD+ <=> Pyruvate + NADH + H+ (R00703, EC 1.1.1.27). Catalysed by L-lactate dehydrogenase: ldh (CPHO_10905).
Ethanol <=> Acetaldehyde. Ethanol + NAD+ <=> Acetaldehyde + NADH + H+ (R00754, EC 1.1.1.1). Catalysed by alcohol dehydrogenase, propanol-preferring: CPHO_08205.
D-Glucose 1-phosphate <=> alpha-D-Glucose 6-phosphate (R00959, EC 5.4.2.2). Catalysed by phosphoglucomutase: CPHO_02715.
D-Glucose => alpha-D-Glucose 6-phosphate. Protein N(pi)-phospho-L-histidine + D-Glucose <=> Protein histidine + alpha-D-Glucose 6-phosphate (R02738, EC 2.7.1.199). Catalysed by sugar PTS system EIIA component: CPHO_02190, CPHO_02180.
Salicin => Salicin 6-phosphate. Protein N(pi)-phospho-L-histidine + Salicin <=> Protein histidine + Salicin 6-phosphate (R04394, EC 2.7.1.-). Catalysed by sugar PTS system EIIA component: CPHO_02190, CPHO_02180.
Arbutin => Arbutin 6-phosphate. Protein N(pi)-phospho-L-histidine + Arbutin <=> Protein histidine + Arbutin 6-phosphate (R05132, EC 2.7.1.-). Catalysed by sugar PTS system EIIA component: CPHO_02190, CPHO_02180.

Compounds on the reference map, across all species
Pyruvate; Acetyl-CoA; D-Glucose; Acetate; Oxaloacetate; Thiamin diphosphate; Phosphoenolpyruvate; Acetaldehyde; D-Fructose 6-phosphate; D-Glucose 1-phosphate; Glycerone phosphate; D-Glyceraldehyde 3-phosphate; (S)-Lactate; 3-Phospho-D-glycerate; beta-D-Glucose; 3-Phospho-D-glyceroyl phosphate; alpha-D-Glucose; D-Fructose 1,6-bisphosphate; Ethanol; 2-Phospho-D-glycerate; alpha-D-Glucose 6-phosphate; 2,3-Bisphospho-D-glycerate; beta-D-Glucose 6-phosphate; Salicin; 2-(alpha-Hydroxyethyl)thiamine diphosphate; Arbutin; Arbutin 6-phosphate; Salicin 6-phosphate; Enzyme N6-(lipoyl)lysine; Enzyme N6-(dihydrolipoyl)lysine; [Dihydrolipoyllysine-residue acetyltransferase] S-acetyldihydrolipoyllysine

Modules complete in this genome
Glycolysis, core module involving three-carbon compounds (M00002)
Gluconeogenesis, oxaloacetate => fructose-6P (M00003)
Glycolysis (Embden-Meyerhof pathway), glucose => pyruvate (M00001)
Pyruvate oxidation, pyruvate => acetyl-CoA (M00307)

Related pathways
Citrate cycle (TCA cycle); Pentose phosphate pathway; Starch and sucrose metabolism; Pyruvate metabolism; Propanoate metabolism; Carbon fixation by Calvin cycle
